Pathway: Phenylalanine metabolism - Lawsonibacter asaccharolyticus
KEGG pathway lasa00360
Organism: Lawsonibacter asaccharolyticus (Prokaryotes > Bacteria > Clostridia > Lawsonibacter)
Genes are placed on KEGG's reference pathway by orthology. The organism may not use every step.
Class: Metabolism > Amino acid metabolism

Reactions
4-Hydroxy-2-oxopentanoate => Acetaldehyde. Acetaldehyde + Pyruvate <=> 4-Hydroxy-2-oxopentanoate (R00750, EC 4.1.3.39). Catalysed by 4-hydroxy 2-oxovalerate aldolase: L9O85_00430.
Phenylacetic acid => Phenylacetyl-CoA. ATP + Phenylacetic acid + CoA <=> AMP + Diphosphate + Phenylacetyl-CoA (R02539, EC 6.2.1.30). Catalysed by phenylacetate-CoA ligase: L9O85_08525.
(3S)-3-Hydroxyadipyl-CoA => 3-Oxoadipyl-CoA. (3S)-3-Hydroxyadipyl-CoA + NAD+ <=> 3-Oxoadipyl-CoA + NADH + H+ (R06941, EC 1.1.1.157). Catalysed by 3-hydroxybutyryl-CoA dehydrogenase: L9O85_02245, L9O85_04185, L9O85_11510.
Phenylacetyl-CoA => Phenylacetic acid. Phenylacetyl-CoA + H2O <=> Phenylacetic acid + CoA (R09840, EC 3.1.2.-). Catalysed by acyl-CoA thioesterase: L9O85_02410.
Phenylpyruvate <=> L-Phenylalanine. L-Phenylalanine + 2-Oxoglutarate <=> Phenylpyruvate + L-Glutamate (R00694, EC 2.6.1.1, 2.6.1.9). Catalysed by aspartate aminotransferase: L9O85_07335; histidinol-phosphate aminotransferase: hisC (L9O85_10210); aspartate aminotransferase: L9O85_12395.
2-Phenylacetamide => Phenylacetic acid. 2-Phenylacetamide + H2O <=> Phenylacetic acid + Ammonia (R02540, EC 3.5.1.4). Catalysed by amidase: L9O85_13255.
